Organism: Spathaspora passalidarum NRRL Y-27907. Proteins placed by automatic annotation (unreviewed entries).

Sub-pathway: dimethylallyl diphosphate from isopentenyl diphosphate
Step 1 of 1: isopentenyl-diphosphate Delta-isomerase (EC 5.3.3.2). Genes: SPAPADRAFT_58621 (G3AGS1)
  isopentenyl diphosphate = dimethylallyl diphosphate [RHEA:23284]

Pathway: dimethylallyl diphosphate biosynthesis (isoprenoid biosynthesis) in Spathaspora passalidarum NRRL Y-27907.
